One subsystem of Gut microbiome atlas model msp_0254, a genome-scale metabolic model of unclassified Lachnoclostridium (metagenomic species pangenome msp_0254): 13 reactions.
The model file names no subsystems; reactions are grouped by the subsystem or pathway that their identifiers have in BiGG, VMH, KEGG or MetaCyc, so a group may be only a fragment of its pathway.

1. (R,R)-Tartrate hydro-lyase, EC 4.2.1.32, 4.2.1.81
   Tartrate => H2O + Oxaloacetate  (cytosol)

2. 4-Hydroxy-2-oxoglutarate glyoxylate-lyase, EC 4.1.3.16, 4.1.1.3, 4.1.2.14
   4-Hydroxy-2-oxoglutarate => Pyruvate + Glyoxalate  (cytosol)

3. Glycolate:NAD+ oxidoreductase, EC 1.1.1.26, 1.1.1.29
   NADH + Glyoxalate + H+ => NAD + Glycolate  (cytosol)

4. (S)-2-Hydroxy-acid:oxygen 2-oxidoreductase, EC 1.1.3.15
   O2 + Glycolate => H2O2 + Glyoxalate  (cytosol)

5. Formate:NAD+ oxidoreductase, EC 1.2.1.2
   NAD + Formate => NADH + CO2  (cytosol)

6. glycine synthase, EC 2.1.2.10
   NAD + Glycine + Tetrahydrofolate <=> NADH + CO2 + NH3 + 5-10-Methylenetetrahydrofolate  (cytosol)

7. 2-Phosphoglycolate phosphohydrolase, EC 3.1.3.18
   H2O + 2-Phosphoglycolate => Phosphate + H+ + Glycolate  (cytosol)

8. (R)-Glycerate:NAD+ oxidoreductase, EC 1.1.1.60
   NADH + H+ + Tartronate semialdehyde => NAD + Glycerate  (cytosol)

9. (R)-Glycerate:NADP+ oxidoreductase, EC 1.1.1.60
   NADPH + H+ + Tartronate semialdehyde => NADP + Glycerate  (cytosol)

10. Glycol:NAD+ oxidoreductase, EC 1.1.1.77
   NAD + 1,2-Ethanediol <=> NADH + H+ + Glycolaldehyde  (cytosol)

11. glycolaldehyde:NAD+ oxidoreductase, EC 1.2.1.21
   H2O + NAD + Glycolaldehyde => NADH + 2 H+ + Glycolate  (cytosol)

12. (3R)-3-Hydroxybutanoyl-CoA hydro-lyase, EC 4.2.1.55
   (R)-3-Hydroxybutanoyl-CoA <=> H2O + Crotonyl-CoA  (cytosol)

13. L-Glutamate:ferredoxin oxidoreductase (transaminating), EC 1.4.7.1
   2-Oxoglutarate + L-Glutamine + 2 H+ + 2 Reducedferredoxin => 2 L-Glutamate + 2 Oxidizedferredoxin  (cytosol)

Subsystem: Glyoxylate and dicarboxylate metabolism